# RNA biosynthesis > RNA polymerase II-dependent transcription > transcription co-activation > MEDIATOR complex > regulatory kinase module > component MED12

Organism: Pisum sativum
Source: MapMan bin assignment (PLAZA 5.0)

Genes assigned to this bin (3):
- Psat4g205160
- Psat4g169200
- Psat3g108400

Identifier: 15.3.4.4.4.1
Parent bin: RNA biosynthesis > RNA polymerase II-dependent transcription > transcription co-activation > MEDIATOR complex > regulatory kinase module
